# One carbon pool by folate - Nonlabens marinus
KEGG pathway nmf00670
Organism: Nonlabens marinus (Prokaryotes > Bacteria > Bacteroidota > Nonlabens)
Projected from a reference pathway through KEGG orthologs, so not all of it need apply to this organism.
Only part of this genome's gene assignments is listed here.
Class: Metabolism > Metabolism of cofactors and vitamins

C1-unit interconversion, prokaryotes (module M00140, partly present):
(1) Tetrahydrofolate <=> 5,10-Methylenetetrahydrofolate. 5,10-Methylenetetrahydrofolate + Glycine + H2O <=> Tetrahydrofolate + L-Serine (R00945, EC 2.1.2.1). Catalysed by glycine hydroxymethyltransferase: NMS_2790.
(2) 5,10-Methylenetetrahydrofolate <=> 5,10-Methenyltetrahydrofolate. 5,10-Methylenetetrahydrofolate + NADP+ <=> 5,10-Methenyltetrahydrofolate + NADPH (R01220, EC 1.5.1.5). Catalysed by methylenetetrahydrofolate dehydrogenase (NADP+) / methenyltetrahydrofolate cyclohydrolase: NMS_0166.
(3) 5,10-Methenyltetrahydrofolate <=> 10-Formyltetrahydrofolate. 5,10-Methenyltetrahydrofolate + H2O <=> 10-Formyltetrahydrofolate + H+ (R01655, EC 3.5.4.9). Catalysed by methylenetetrahydrofolate dehydrogenase (NADP+) / methenyltetrahydrofolate cyclohydrolase: NMS_0166.
(4) 10-Formyltetrahydrofolate <=> Tetrahydrofolate. Reaction R00943.

Methionine degradation (module M00035, partly present):
(1) L-Methionine => S-Adenosyl-L-methionine. Orthophosphate + Diphosphate + S-Adenosyl-L-methionine <=> ATP + L-Methionine + H2O (R00177, EC 2.5.1.6). Catalysed by S-adenosylmethionine synthetase: NMS_0398.
(2) S-Adenosyl-L-methionine => S-Adenosyl-L-homocysteine. Reaction R04858.
(3) S-Adenosyl-L-homocysteine => L-Homocysteine. S-Adenosyl-L-homocysteine + H2O <=> Adenosine + L-Homocysteine (R00192, EC 3.13.2.1). Catalysed by adenosylhomocysteinase: NMS_0681.
(4) L-Serine + L-Homocysteine => L-Cystathionine. Reaction R01290.

Further reactions:
L-Cystathionine => L-Cysteine. L-Cystathionine + H2O <=> L-Cysteine + Ammonia + 2-Oxobutanoate (R01001, EC 4.4.1.1). Catalysed by cystathionine gamma-lyase: NMS_0051.
Tetrahydrofolate <=> 5,10-Methylenetetrahydrofolate. [Protein]-S8-aminomethyldihydrolipoyllysine + Tetrahydrofolate <=> Dihydrolipoylprotein + 5,10-Methylenetetrahydrofolate + Ammonia (R04125, EC 2.1.2.10). Catalysed by glycine cleavage system T protein (aminomethyltransferase): NMS_2671.
5,10-Methylenetetrahydrofolate <=> Dihydrofolate. dUMP + 5,10-Methylenetetrahydrofolate <=> Dihydrofolate + dTMP (R02101, EC 2.1.1.45). Catalysed by thymidylate synthase: NMS_0492.
Dihydrofolate <=> Tetrahydrofolate. Tetrahydrofolate + NAD+ <=> Dihydrofolate + NADH + H+ (R00936, EC 1.5.1.3). Catalysed by dihydrofolate reductase: NMS_1098.
Dihydrofolate <=> Tetrahydrofolate. Tetrahydrofolate + NADP+ <=> Dihydrofolate + NADPH + H+ (R00939, EC 1.5.1.3). Catalysed by dihydrofolate reductase: NMS_1098.
5,10-Methylenetetrahydrofolate => 5-Methyltetrahydrofolate. 5-Methyltetrahydrofolate + NAD+ <=> 5,10-Methylenetetrahydrofolate + NADH + H+ (R07168, EC 1.5.1.54). Catalysed by methylenetetrahydrofolate reductase (NADH): NMS_0387.
5,10-Methenyltetrahydrofolate => Folinic acid. Folinic acid <=> 5,10-Methenyltetrahydrofolate + H2O (R02300, EC 2.1.2.10). Catalysed by glycine cleavage system T protein (aminomethyltransferase): NMS_2671.
Folinic acid => 5,10-Methenyltetrahydrofolate. ATP + Folinic acid + H+ <=> ADP + Orthophosphate + 5,10-Methenyltetrahydrofolate (R02301, EC 6.3.3.2). Catalysed by 5-formyltetrahydrofolate cyclo-ligase: NMS_0477.
5,10-Methenyltetrahydrofolate => Tetrahydrofolate. 5'-Phosphoribosylglycinamide + 5,10-Methenyltetrahydrofolate + H2O <=> 5'-Phosphoribosyl-N-formylglycinamide + Tetrahydrofolate (R04326, EC 2.1.2.2). Catalysed by phosphoribosylglycinamide formyltransferase 1: NMS_0587.
10-Formyltetrahydrofolate <=> Tetrahydrofolate. 10-Formyltetrahydrofolate + 5'-Phosphoribosylglycinamide <=> Tetrahydrofolate + 5'-Phosphoribosyl-N-formylglycinamide (R04325, EC 2.1.2.2). Catalysed by phosphoribosylglycinamide formyltransferase 1: NMS_0587.
10-Formyltetrahydrofolate <=> Tetrahydrofolate. 10-Formyltetrahydrofolate + 1-(5'-Phosphoribosyl)-5-amino-4-imidazolecarboxamide <=> Tetrahydrofolate + 1-(5'-Phosphoribosyl)-5-formamido-4-imidazolecarboxamide (R04560, EC 2.1.2.3). Catalysed by phosphoribosylaminoimidazolecarboxamide formyltransferase / IMP cyclohydrolase: NMS_1417.
Folate => Tetrahydrofolate. Tetrahydrofolate + 2 NAD+ <=> Folate + 2 NADH + 2 H+ (R00937, EC 1.5.1.3). Catalysed by dihydrofolate reductase: NMS_1098.
Folate => Tetrahydrofolate. Tetrahydrofolate + 2 NADP+ <=> Folate + 2 NADPH + 2 H+ (R00940, EC 1.5.1.3). Catalysed by dihydrofolate reductase: NMS_1098.
Folate <=> Dihydrofolate. Dihydrofolate + NAD+ <=> Folate + NADH + H+ (R02235, EC 1.5.1.3). Catalysed by dihydrofolate reductase: NMS_1098.
Folate <=> Dihydrofolate. Dihydrofolate + NADP+ <=> Folate + NADPH + H+ (R02236, EC 1.5.1.3). Catalysed by dihydrofolate reductase: NMS_1098.

Other genes on the map:
NMS_1927: glycine cleavage system P protein (glycine dehydrogenase) [K00281; EC 1.4.4.2]
NMS_1133: glycine cleavage system H protein [K02437]
